Cytoskeleton in muscle cells - Amyelois transitella (navel orangeworm)
KEGG pathway atra04820
Organism: Amyelois transitella (navel orangeworm) (Eukaryotes > Animals > Insects > Lepidoptera)
The steps and any description are KEGG's general ones. This genome's genes are matched to them by orthology.
Only part of this genome's gene assignments is listed here.
Class: Cellular Processes > Cell motility

Genes
- 106136842: sodium/potassium-transporting ATPase subunit beta-2 [K01540]
- nrv3 (106136843): sodium/potassium-transporting ATPase subunit beta-2 [K01540]
- 106130493: enolase-like [K01689; EC 4.2.1.11]
- capu (106129147): formin 2 [K02184]
- DAAM (106136489): dishevelled associated activator of morphogenesis [K04512]
- Tsp (106132570): thrombospondin 2/3/4/5 [K04659]
- wb (106136854): laminin, alpha 1/2 [K05637]
- 106141897: actin, cytoplasmic A3a [K05692]
- Vinc (106136510): vinculin [K05700]
- mys (106131869): integrin beta 1 [K05719]
- dia (106139450): diaphanous 2 [K05741]
- alpha-Spec (106130938): spectrin alpha, non-erythrocytic (fodrin) [K06114]
- 106137807: agrin [K06254]
- Dg (106132719): dystroglycan 1 [K06265]
- mew (106140811): integrin alpha 7 [K06583]
- 106132450: integrin alpha 9 [K06585]
- Ldlr (106132816): nidogen (entactin) [K06826]
- 106140175: lamin B [K07611]
- 106135807: collagen type IX alpha [K08131]
- zip (106132873): myosin heavy chain 9/10/11/14 [K10352]
- cpa (106136435): F-actin-capping protein subunit alpha [K10364]
- cpb (106143362): F-actin-capping protein subunit beta [K10365]
- tmod (106142872): tropomodulin [K10370]
- wupA (106131254): troponin I, cardiac muscle [K12044]
- TpnT (106141123): troponin T, fast skeletal muscle [K12046]
- 106131060: delta-sarcoglycan [K12563]
- 106131384: delta-sarcoglycan [K12563]
- Scgbeta (106129208): beta-sarcoglycan [K12566]
- MnM (106134039): titin [K12567; EC 2.7.11.1]
- Mhc (106138025): myosin heavy chain 6/7 [K17751]
- Msp300 (106132288): nesprin-1 [K19326]
- LBR (106137510): Delta14-sterol reductase (lamin-B receptor) [K19532; EC 1.3.1.70]
- Zasp52 (106131377): PDZ and LIM domain protein 5/6/7 [K19867]
- 106136126: fibrillin 2/3 [K23342]
- Zasp66 (106133281): PDZ and LIM domain protein 1/2/3/4 [K23353]
- Frl (106139859): formic-like protein [K23957]
- form3 (106135341): inverted formin-2 [K23958]
- Syn1 (106132409): beta-syntrophin [K24064]
- Scgalpha (106130694): epsilon-sarcoglycan [K27061]
- Tmem43 (106138669): transmembrane protein 43 [K27488]
